D-alanine biosynthesis in Alteribacter lacisalsi

Class: Amino-acid biosynthesis. Proteins placed by automatic annotation (unreviewed entries).

Sub-pathway: D-alanine from L-alanine
Step 1 of 1: alanine racemase (EC 5.1.1.1). Genes: alr (CR205_18250, A0A2W0H2Q3)
  L-alanine = D-alanine [RHEA:20249]
